DNA replication in Oryza sativa Japonica Group

Class: Genetic information processing. Proteins placed by automatic annotation (unreviewed entries).

Member: ribonucleoside-diphosphate reductase (EC 1.17.4.1). Genes: RnrL1 (B2M117), Os02g0804900 (Q6K848), Os06g0168600 (A0A0P0WTF8)
  a 2'-deoxyribonucleoside 5'-diphosphate + [thioredoxin]-disulfide + H2O = a ribonucleoside 5'-diphosphate + [thioredoxin]-dithiol [RHEA:23252]
Other members. Genes: RnrL2 (B2M119)
